UDP-alpha-D-glucuronate biosynthesis in Ligilactobacillus ruminis ATCC 27782

Class: Nucleotide-sugar biosynthesis. Proteins placed by automatic annotation (unreviewed entries).

Sub-pathway: UDP-alpha-D-glucuronate from UDP-alpha-D-glucose
Step 1 of 1: UDP-glucose 6-dehydrogenase (EC 1.1.1.22). Genes: LRC_01090 (G2SQ15)
  UDP-alpha-D-glucose + 2 NAD(+) + H2O = UDP-alpha-D-glucuronate + 2 NADH + 3 H(+) [RHEA:23596]
